A KEGG organism pathway
Organism: Colletotrichum higginsianum (Eukaryotes > Fungi > Ascomycetes > Sordariomycetes)
Genes are placed on KEGG's reference pathway by orthology. The organism may not use every step.
Only part of this genome's gene assignments is listed here.

[Interactions and regulation (reference wiring, genes placed by orthology)]
* CH63R_07772 [RGA1_2] inhibits CH63R_02778 [CDC42].
* CH63R_02778 [CDC42] activates the complex of CH63R_08140 [PAK1] + CH63R_02295 [CLA4].
* CH63R_13607 [BEM1] binds CH63R_02778 [CDC42] and the complex of CH63R_08140 [PAK1] + CH63R_02295 [CLA4].
* CH63R_08140 [PAK1] activates CH63R_02306 [STE11] by phosphorylation.
* CH63R_02306 [STE11] activates CH63R_08978 [STE7] by phosphorylation.
* CH63R_08978 [STE7] activates CH63R_01169 [ERK] by phosphorylation.
* CH63R_10866 [PTP2_3] inhibits CH63R_01169 [ERK] by dephosphorylation.
* CH63R_02831 [MSG5] inhibits CH63R_01169 [ERK] by dephosphorylation.
* CH63R_12845 [PDPK1] activates CH63R_13589 [PRKCA] by phosphorylation.
* CH63R_10866 [PTP2_3] inhibits CH63R_08549 [MAPK7] by dephosphorylation.
* CH63R_08549 [MAPK7] activates CH63R_02955 [PAF1].
* CH63R_08549 [MAPK7] indirectly inhibits CH63R_11350 [MIH1].
* CH63R_11350 [MIH1] activates CH63R_08119 [CDC28] by dephosphorylation.
* CH63R_02955 [PAF1] induces expression of CH63R_11903 [1,3-beta-glucan synthase].
* CH63R_02831 [MSG5] inhibits CH63R_08549 [MAPK7] by dephosphorylation.
* CH63R_03079 [MKK1_2] activates CH63R_08549 [MAPK7] by phosphorylation.
* CH63R_02778 [CDC42] activates the complex of CH63R_02295 [CLA4] + CH63R_08140 [PAK1].
* The complex of CH63R_02295 [CLA4] + CH63R_08140 [PAK1] activates CH63R_02306 [STE11] by phosphorylation.
* CH63R_02306 [STE11] activates CH63R_06978 [PBS2] by phosphorylation.
* CH63R_06978 [PBS2] activates CH63R_04606 [P38] by phosphorylation.
* CH63R_04606 [P38] inhibits CH63R_10319 [PRMT5] by phosphorylation.
* CH63R_10319 [PRMT5] inhibits CH63R_09009 [SWE1].
* CH63R_09009 [SWE1] inhibits CH63R_08119 [CDC28] by phosphorylation.
* CH63R_11799 [SSK2] activates CH63R_06978 [PBS2] by phosphorylation.
* CH63R_01953 [PTC1] inhibits CH63R_04606 [P38] by dephosphorylation.
* CH63R_10866 [PTP2_3] inhibits CH63R_04606 [P38] by dephosphorylation.
* CH63R_02778 [CDC42] activates CH63R_08140 [PAK1].

[Genes]
* CH63R_11245: Glycerol-3-phosphate dehydrogenase [NAD(+)] [K00006; EC 1.1.1.8]
* CH63R_11903: 1,3-beta-glucan synthase component FKS1 [K00706; EC 2.4.1.34]
* CH63R_11814: Phosphatidylinositol 3 [K00888; EC 2.7.1.67]
* CH63R_12196: Phosphatidylinositol-4-phosphate 5-Kinase [K00889; EC 2.7.1.68]
* CH63R_09332: Casein kinase i [K02218; EC 2.7.11.1]
* CH63R_10319: Protein arginine N-methyltransferase [K02516; EC 2.1.1.320]
* CH63R_11350: Rhodanese-like domain-containing protein [K02555; EC 3.1.3.48]
* CH63R_13589: Calcium-independent protein kinase C [K02677; EC 2.7.11.13]
* CH63R_09009: Protein kinase [K03114; EC 2.7.11.1]
* CH63R_02435: Catalase [K03781; EC 1.11.1.6]
* CH63R_03059: Catalase [K03781; EC 1.11.1.6]
* CH63R_03370: Catalase [K03781; EC 1.11.1.6]
* CH63R_13864: Catalase [K03781; EC 1.11.1.6]
* CH63R_01169: Mitogen-activated protein kinase [K04371; EC 2.7.11.24]
* CH63R_02778: Cell division control protein 42 [K04393]
* CH63R_08140: Non-specific serine/threonine protein kinase [K04409; EC 2.7.11.1]
* CH63R_04606: Mitogen-activated protein kinase [K04441; EC 2.7.11.24]
* CH63R_08549: Mitogen-activated protein kinase [K04464; EC 2.7.11.24]
* CH63R_08119: Cell division control protein 2 [K04563; EC 2.7.11.22]
* CH63R_12845: Serine threonine protein [K06276; EC 2.7.11.1]
* CH63R_10244: Tetratricopeptide [K06665]
* CH63R_02631: WD domain-containing protein [K06666]
* CH63R_03079: MAP kinase kinase [K08294; EC 2.7.12.2]
* CH63R_09084: E3 ubiquitin-protein ligase [K10591; EC 2.3.2.26]
* CH63R_08978: Protein kinase byr1 [K11226; EC 2.7.12.2]
* CH63R_06978: Mitogen activated protein kinase kinase [K11227; EC 2.7.12.2]
* CH63R_02306: Mitogen-activated protein kinase kinase kinase [K11228; EC 2.7.11.25]
* CH63R_11799: MAP kinase kinase kinase wis4 [K11230; EC 2.7.11.25]
* CH63R_09321: Hsp90-like protein [K11231; EC 2.7.13.3]
* CH63R_13607: SH3 domain-containing protein [K11237]
* CH63R_02831: Dual specificity phosphatase [K11240; EC 3.1.3.48]
* CH63R_07550: SRF-type transcription factor [K12412]
* CH63R_02955: RNA polymerase ii-paf1 [K15174]
* CH63R_01953: Protein phosphatase 2C [K19704; EC 3.1.3.16]
* CH63R_10866: Protein-tyrosine phosphatase [K19806; EC 3.1.3.48]
* CH63R_02295: Non-specific serine/threonine protein kinase [K19833; EC 2.7.11.1]
* CH63R_07772: RhoGAP domain-containing protein [K19839]

Name of this pathway: MAPK signaling pathway - yeast - Colletotrichum higginsianum
KEGG pathway chig04011
Class: Environmental Information Processing > Signal transduction
